L-serine biosynthesis in Ornithinimicrobium pratense

Class: Amino-acid biosynthesis. Proteins placed by automatic annotation (unreviewed entries).

Sub-pathway: L-serine from 3-phospho-D-glycerate
Step 1 of 3: phosphoglycerate dehydrogenase (EC 1.1.1.95); 2-oxoglutarate reductase (EC 1.1.1.399). Genes: FY030_09575 (A0A5J6V573)
  (2R)-3-phosphoglycerate + NAD(+) = 3-phosphooxypyruvate + NADH + H(+) [RHEA:12641]
  (R)-2-hydroxyglutarate + NAD(+) = 2-oxoglutarate + NADH + H(+) [RHEA:49612]
Step 2 of 3: phosphoserine transaminase (EC 2.6.1.52). Genes: serC (FY030_09570, A0A5J6V5N9)
  O-phospho-L-serine + 2-oxoglutarate = 3-phosphooxypyruvate + L-glutamate [RHEA:14329]
  4-(phosphooxy)-L-threonine + 2-oxoglutarate = (R)-3-hydroxy-2-oxo-4-phosphooxybutanoate + L-glutamate [RHEA:16573]
Step 3 of 3: phosphoserine phosphatase (EC 3.1.3.3). Genes: serB (FY030_09855, A0A5J6V5U5)
  O-phospho-D-serine + H2O = D-serine + phosphate [RHEA:24873]
  O-phospho-L-serine + H2O = L-serine + phosphate [RHEA:21208]
